A KEGG organism pathway
Organism: Janthinobacterium lividum (Prokaryotes > Bacteria > Betaproteobacteria > Janthinobacterium)
Genes are placed on KEGG's reference pathway by orthology. The organism may not use every step.

Reactions
  Palmitoyl-CoA => Hexadecanoic acid. Palmitoyl-CoA + H2O <=> CoA + Hexadecanoic acid (R01274, EC 3.1.2.2, 3.1.2.-). Catalysed by acyl-CoA thioesterase I: G3257_15305; acyl-CoA thioesterase: G3257_28050.
  Stearoyl-CoA => Oleoyl-CoA. Stearoyl-CoA + 2 Ferrocytochrome b5 + Oxygen + 2 H+ <=> Oleoyl-CoA + 2 Ferricytochrome b5 + 2 H2O (R02222, EC 1.14.19.1). Catalysed by stearoyl-CoA desaturase (Delta-9 desaturase): G3257_24125.
  Palmitoyl-CoA => Palmitoleoyl-CoA. Palmitoyl-CoA + 2 Ferrocytochrome b5 + Oxygen + 2 H+ <=> Palmitoleoyl-CoA + 2 Ferricytochrome b5 + 2 H2O (R12173, EC 1.14.19.1). Catalysed by stearoyl-CoA desaturase (Delta-9 desaturase): G3257_24125.

Name of this pathway: Biosynthesis of unsaturated fatty acids - Janthinobacterium lividum
KEGG pathway jlv01040
Class: Metabolism > Lipid metabolism
